A KEGG organism pathway
Organism: Brevibacillus humidisoli (Prokaryotes > Bacteria > Bacilli > Brevibacillus)
The steps and any description are KEGG's general ones. This genome's genes are matched to them by orthology.

Reactions:
1-Pyrroline-4-hydroxy-2-carboxylate => 2,5-Dioxopentanoate. 1-Pyrroline-4-hydroxy-2-carboxylate + H2O <=> 2,5-Dioxopentanoate + Ammonia (R02280, EC 3.5.4.22). Catalysed by 1-pyrroline-4-hydroxy-2-carboxylate deaminase: LOK74_16020.
D-Arginine => D-Ornithine. D-Arginine + H2O <=> D-Ornithine + Urea (R02458, EC 3.5.3.10). Catalysed by guanidinobutyrase / D-arginase: speB (LOK74_17865).
D-Ornithine <=> 5-Amino-2-oxopentanoic acid. D-Ornithine + 2-Oxo acid <=> 5-Amino-2-oxopentanoic acid + D-Amino acid (R02459, EC 2.6.1.21). Catalysed by D-alanine transaminase: dat (LOK74_10795).
D-Arginine <=> 5-Guanidino-2-oxopentanoate. D-Arginine + 2-Oxo acid <=> 5-Guanidino-2-oxopentanoate + D-Amino acid (R02924, EC 2.6.1.21). Catalysed by D-alanine transaminase: dat.
L-Arginine <=> D-Arginine (R00567, EC 5.1.1.10). Catalysed by amino-acid racemase: LOK74_22915, LOK74_23350.
L-Alanine <=> D-Alanine (R00401, EC 5.1.1.1). Catalysed by alanine racemase: alr (LOK74_23655).
D-Alanine <=> Pyruvate. D-Alanine + 2-Oxoglutarate <=> Pyruvate + D-Glutamate (R01148, EC 2.6.1.21). Catalysed by D-alanine transaminase: dat.
D-Alanine => D-Alanyl-D-alanine. ATP + 2 D-Alanine <=> ADP + Orthophosphate + D-Alanyl-D-alanine (R01150, EC 6.3.2.4). Catalysed by D-alanine-D-alanine ligase: LOK74_12115.
D-Alanine <=> Pyruvate. D-Amino acid + Pyruvate <=> 2-Oxo acid + D-Alanine (R01344, EC 2.6.1.21). Catalysed by D-alanine transaminase: dat.
D-Alanine => O-D-Alanyl-poly(ribitol phosphate). ATP + D-Alanine + Poly(ribitol phosphate) <=> AMP + Diphosphate + O-D-Alanyl-poly(ribitol phosphate) (R02718, EC 6.1.1.13). Catalysed by D-alanine--poly(phosphoribitol) ligase subunit 2: LOK74_08000.
L-Aspartate <=> D-Aspartate (R00491, EC 5.1.1.13). Catalysed by aspartate racemase: LOK74_13115.
L-Glutamine <=> D-Glutamine (R00579, EC 5.1.1.10). Catalysed by amino-acid racemase: LOK74_22915, LOK74_23350.
D-Glutamine => D-Glutamate. D-Glutamine + H2O <=> D-Glutamate + Ammonia (R01579, EC 3.5.1.2). Catalysed by glutaminase: glsA (LOK74_10940); phosphoribosylformylglycinamidine synthase subunit PurQ / glutaminase: purQ (LOK74_00110).
D-Glutamate => UDP-N-acetylmuramoyl-L-alanyl-D-glutamate. ATP + UDP-N-acetylmuramoyl-L-alanine + D-Glutamate <=> ADP + Orthophosphate + UDP-N-acetylmuramoyl-L-alanyl-D-glutamate (R02783, EC 6.3.2.9). Catalysed by UDP-N-acetylmuramoylalanine--D-glutamate ligase: murD (LOK74_05310).
N-Acetyl-D-glutamate <=> N-Acetyl-L-glutamate (R13097, EC 5.1.1.25). Catalysed by L-Ala-D/L-Glu epimerase / N-acetyl-D-glutamate racemase: LOK74_09470.
L-Glutamate <=> D-Glutamate (R00260, EC 5.1.1.3). Catalysed by glutamate racemase: racE (LOK74_13535).
L-Serine <=> D-Serine (R00589, EC 5.1.1.10). Catalysed by amino-acid racemase: LOK74_22915, LOK74_23350.
L-Ornithine <=> D-Ornithine (R00672, EC 5.1.1.10). Catalysed by amino-acid racemase: LOK74_22915, LOK74_23350.
D-Phenylalanine <=> Phenylpyruvate. D-Phenylalanine + 2-Oxoglutarate <=> Phenylpyruvate + D-Glutamate (R01582, EC 2.6.1.21). Catalysed by D-alanine transaminase: dat.
L-Cysteine <=> D-Cysteine (R00903, EC 5.1.1.10). Catalysed by amino-acid racemase: LOK74_22915, LOK74_23350.
L-Proline <=> D-Proline (R01255, EC 5.1.1.4). Catalysed by proline racemase: LOK74_16010, LOK74_16025.
LL-2,6-Diaminoheptanedioate <=> meso-2,6-Diaminoheptanedioate (R02735, EC 5.1.1.7). Catalysed by diaminopimelate epimerase: dapF (LOK74_03485).
meso-2,6-Diaminoheptanedioate => L-Lysine. meso-2,6-Diaminoheptanedioate <=> L-Lysine + CO2 (R00451, EC 4.1.1.20). Catalysed by diaminopimelate decarboxylase: LOK74_08020, LOK74_08445, lysA (LOK74_10275).
L-Lysine <=> D-Lysine (R00460, EC 5.1.1.10). Catalysed by amino-acid racemase: LOK74_22915, LOK74_23350.
D-Lysine => 6-Amino-2-oxohexanoate. D-Lysine + 2-Oxo acid <=> 6-Amino-2-oxohexanoate + D-Amino acid (R02851, EC 2.6.1.21). Catalysed by D-alanine transaminase: dat.

Compounds on the reference map, across all species:
Pyruvate; L-Glutamate; 2-Oxoglutarate; Oxaloacetate; Glycine; L-Alanine; L-Lysine; L-Aspartate; L-Arginine; L-Glutamine; L-Serine; L-Methionine; L-Ornithine; L-Phenylalanine; Acetaldehyde; L-Cysteine; D-Alanine; Putrescine; L-Histidine; L-Proline; Phenylpyruvate; L-Threonine; D-Glutamate; D-Aspartate; 5-Aminopentanoate; 2,5-Dioxopentanoate; D-Ornithine; N-Acetyl-L-glutamate; LL-2,6-Diaminoheptanedioate; meso-2,6-Diaminoheptanedioate; UDP-N-acetylmuramoyl-L-alanyl-D-glutamate; D-Lysine; D-Serine; D-Proline; D-Arginine; D-Cysteine; D-Glutamine; D-Threonine; D-Methionine; D-Alanyl-D-alanine; 5-Amino-2-oxopentanoic acid; Hydroxyproline; 4-Methylthio-2-oxobutanoic acid; Bacitracin; Cadaverine; D-Lombricine; 5-Oxo-D-proline; D-Phenylalanine; N-Phospho-D-lombricine; 6-Amino-2-oxohexanoate; 2-Amino-4-oxopentanoic acid; cis-4-Hydroxy-D-proline; 1-Pyrroline-2-carboxylate; 5-Guanidino-2-oxopentanoate; 5-D-Glutamyl-D-glutamyl-peptide; (2R,4S)-2,4-Diaminopentanoate; O-D-Alanyl-poly(ribitol phosphate); 1-Pyrroline-4-hydroxy-2-carboxylate; D-Alanyl-alanyl-poly(glycerolphosphate); (2R,5S)-2,5-Diaminohexanoate; N-Acetyl-D-phenylalanine; 2-Amino-5-oxohexanoate; Linatine; 2-Oxo-4-hydroxy-5-aminovalerate; Pyrrole-2-carboxylate; D-Histidine; Staphylopine; (2S)-2-Amino-4-{[(1R)-1-carboxy-2-(1H-imidazol-4-yl)ethyl]amino}butanoate; N-Acetyl-D-glutamate

This pathway is D-Amino acid metabolism - Brevibacillus humidisoli.
KEGG pathway bhui00470
Class: Metabolism > Metabolism of other amino acids

Related pathways:
Glycolysis / Gluconeogenesis; Citrate cycle (TCA cycle); Alanine, aspartate and glutamate metabolism; Glycine, serine and threonine metabolism; Cysteine and methionine metabolism; Lysine biosynthesis; Lysine degradation; Arginine and proline metabolism; Histidine metabolism; Phenylalanine metabolism; Peptidoglycan biosynthesis; Pyruvate metabolism
